Amino sugar and nucleotide sugar metabolism - Sideroxydans sp. CL21
KEGG pathway side00520
Organism: Sideroxydans sp. CL21 (Prokaryotes > Bacteria > Pseudomonadota > Betaproteobacteria)
Projected from a reference pathway through KEGG orthologs, so not all of it need apply to this organism.
Class: Metabolism > Glycan biosynthesis and metabolism

## GDP-Man biosynthesis, Fru-6P => GDP-Man (module M01000, complete in this genome)
1) D-Fructose 6-phosphate <=> D-Mannose 6-phosphate. D-Mannose 6-phosphate <=> D-Fructose 6-phosphate (R00772, EC 5.3.1.8). Catalysed by mannose-1-phosphate guanylyltransferase / mannose-6-phosphate isomerase: source:FIG (SIDCL21_0067), source:FIG (SIDCL21_1033).
2) D-Mannose 6-phosphate <=> D-Mannose 1-phosphate (R01818, EC 5.4.2.8). Catalysed by phosphomannomutase / phosphoglucomutase: source:FIG (SIDCL21_2270).
3) D-Mannose 1-phosphate <=> GDP-mannose. GTP + D-Mannose 1-phosphate <=> Diphosphate + GDP-mannose (R00885, EC 2.7.7.13). Catalysed by mannose-1-phosphate guanylyltransferase / mannose-6-phosphate isomerase: source:FIG.

## UDP-MurNAc biosynthesis, Fru-6P => UDP-MurNAc (module M00995, partly present)
1) D-Fructose 6-phosphate => D-Glucosamine 6-phosphate. Reaction R00768. No gene is listed for this step.
2) D-Glucosamine 6-phosphate <=> alpha-D-Glucosamine 1-phosphate. alpha-D-Glucosamine 1-phosphate <=> D-Glucosamine 6-phosphate (R02060, EC 5.4.2.10). Catalysed by phosphoglucosamine mutase: source:FIG (SIDCL21_2440).
3) alpha-D-Glucosamine 1-phosphate => N-Acetyl-alpha-D-glucosamine 1-phosphate. Reaction R05332. No gene is listed for this step.
4) N-Acetyl-alpha-D-glucosamine 1-phosphate => UDP-N-acetyl-alpha-D-glucosamine. Reaction R00416. No gene is listed for this step.
5) UDP-N-acetyl-alpha-D-glucosamine => UDP-N-acetyl-3-(1-carboxyvinyl)-D-glucosamine. Phosphoenolpyruvate + UDP-N-acetyl-alpha-D-glucosamine <=> UDP-N-acetyl-3-(1-carboxyvinyl)-D-glucosamine + Orthophosphate (R00660, EC 2.5.1.7). Catalysed by UDP-N-acetylglucosamine 1-carboxyvinyltransferase: source:FIG (SIDCL21_2917).
6) UDP-N-acetyl-3-(1-carboxyvinyl)-D-glucosamine => UDP-N-acetylmuramate. UDP-N-acetylmuramate + NAD+ <=> UDP-N-acetyl-3-(1-carboxyvinyl)-D-glucosamine + NADH + H+ (R03191, EC 1.3.1.98). Catalysed by UDP-N-acetylmuramate dehydrogenase: source:FIG (SIDCL21_3385). Alternatively: UDP-N-acetylmuramate + NADP+ <=> UDP-N-acetyl-3-(1-carboxyvinyl)-D-glucosamine + NADPH + H+ (R03192, EC 1.3.1.98). Catalysed by UDP-N-acetylmuramate dehydrogenase: source:FIG.

## UDP-MurNAc biosynthesis, anhMurNAc => UDP-MurNAc (module M00996, partly present)
1) 1,6-Anhydro-N-acetyl-beta-muramate => N-Acetylmuramic acid 6-phosphate. Reaction R12755. No gene is listed for this step.
2) N-Acetylmuramic acid 6-phosphate => N-Acetylmuramate. Reaction R11785. No gene is listed for this step.
3) N-Acetylmuramate => N-Acetylmuramic acid alpha-1-phosphate. N-Acetylmuramate + ATP <=> N-Acetylmuramic acid alpha-1-phosphate + ADP (R11024, EC 2.7.1.221). Catalysed by N-acetylmuramate 1-kinase: source:FIG (SIDCL21_3723).
4) N-Acetylmuramic acid alpha-1-phosphate => UDP-N-acetylmuramate. N-Acetylmuramic acid alpha-1-phosphate + UTP <=> UDP-N-acetylmuramate + Diphosphate (R11025, EC 2.7.7.99). Catalysed by N-acetyl-alpha-D-muramate 1-phosphate uridylyltransferase: source:FIG (SIDCL21_3722).

## Further reactions
alpha-D-Glucose 6-phosphate <=> D-Glucose 1-phosphate. D-Glucose 1-phosphate <=> alpha-D-Glucose 6-phosphate (R00959, EC 5.4.2.2). Catalysed by phosphomannomutase / phosphoglucomutase: source:FIG.
UDP-glucose <=> UDP-alpha-D-galactose (R00291, EC 5.1.3.2). Catalysed by UDP-glucose 4-epimerase: source:FIG (SIDCL21_1632), source:FIG (SIDCL21_1656), source:FIG (SIDCL21_1789).
N-Acetyl-D-glucosamine => N-Acetyl-alpha-D-glucosamine 1-phosphate. N-Acetyl-D-glucosamine + ATP <=> N-Acetyl-alpha-D-glucosamine 1-phosphate + ADP (R08968, EC 2.7.1.162, 2.7.1.-). Catalysed by N-acetylmuramate 1-kinase: source:FIG.
alpha-D-Glucose 6-phosphate <=> beta-D-Fructose 6-phosphate (R02740, EC 5.3.1.9). Catalysed by glucose-6-phosphate isomerase: source:FIG (SIDCL21_1595).
alpha-D-Glucose 6-phosphate <=> D-Fructose 6-phosphate (R13199, EC 5.3.1.9). Catalysed by glucose-6-phosphate isomerase: source:FIG.
D-Glucose 1-phosphate <=> ADP-glucose. ATP + D-Glucose 1-phosphate <=> Diphosphate + ADP-glucose (R00948, EC 2.7.7.27). Catalysed by glucose-1-phosphate adenylyltransferase: source:FIG (SIDCL21_1597).
GDP-L-fucose <=> GDP-4-dehydro-6-deoxy-D-mannose. GDP-L-fucose + NADP+ <=> GDP-4-dehydro-6-deoxy-D-mannose + NADPH + H+ (R05692, EC 1.1.1.271). Catalysed by GDP-L-fucose synthase: source:FIG (SIDCL21_0069), source:FIG (SIDCL21_1013).

## Other genes on the map
source:FIG (SIDCL21_1400): ID:fig|6666666.470149.peg.1400 [K13014; EC 3.5.1.-]
source:FIG (SIDCL21_0068): ID:fig|6666666.470149.peg.68 [K01711; EC 4.2.1.47]
source:FIG (SIDCL21_0181): ID:fig|6666666.470149.peg.181 [K00523; EC 1.17.1.1]

## Modules complete in this genome
GDP-Man biosynthesis, Fru-6P => GDP-Man (M01000)
